A KEGG organism pathway
Organism: Leisingera methylohalidivorans (Prokaryotes > Bacteria > Alphaproteobacteria > Leisingera)
The steps and any description are KEGG's general ones. This genome's genes are matched to them by orthology.
Only part of this genome's gene assignments is listed here.

Reaction sequence 1
(1) Pyruvate + Thiamin diphosphate => 2-(alpha-Hydroxyethyl)thiamine diphosphate. Pyruvate + Thiamin diphosphate <=> 2-(alpha-Hydroxyethyl)thiamine diphosphate + CO2 (R00014, EC 1.2.4.1). Catalysed by pyruvate dehydrogenase E1 component subunit alpha: METH_09245; pyruvate dehydrogenase E1 component subunit beta: METH_09250; pyruvate dehydrogenase E1 component: METH_16770.
(2) 2-(alpha-Hydroxyethyl)thiamine diphosphate + Enzyme N6-(lipoyl)lysine <=> [Dihydrolipoyllysine-residue acetyltransferase] S-acetyldihydrolipoyllysine + Thiamin diphosphate (R03270, EC 1.2.4.1). Catalysed by pyruvate dehydrogenase E1 component subunit alpha: METH_09245; pyruvate dehydrogenase E1 component subunit beta: METH_09250; pyruvate dehydrogenase E1 component: METH_16770.
(3) [Dihydrolipoyllysine-residue acetyltransferase] S-acetyldihydrolipoyllysine <=> Acetyl-CoA + Enzyme N6-(dihydrolipoyl)lysine. Acetyl-CoA + Enzyme N6-(dihydrolipoyl)lysine <=> CoA + [Dihydrolipoyllysine-residue acetyltransferase] S-acetyldihydrolipoyllysine (R02569, EC 2.3.1.12). Catalysed by pyruvate dehydrogenase E2 component (dihydrolipoyllysine-residue acetyltransferase): METH_09255, METH_23125.
* Alternative to steps 1-3: Pyruvate => Acetyl-CoA. Pyruvate + CoA + NAD+ <=> Acetyl-CoA + CO2 + NADH + H+ (R00209, EC 1.2.1.104). Catalysed by pyruvate dehydrogenase E1 component subunit alpha: METH_09245; pyruvate dehydrogenase E1 component subunit beta: METH_09250; pyruvate dehydrogenase E1 component: METH_16770; dihydrolipoyl dehydrogenase: METH_03255, METH_09160, METH_14605, METH_21160; pyruvate dehydrogenase E2 component (dihydrolipoyllysine-residue acetyltransferase): METH_09255, METH_23125.
(4) Enzyme N6-(dihydrolipoyl)lysine <=> Enzyme N6-(lipoyl)lysine. Enzyme N6-(dihydrolipoyl)lysine + NAD+ <=> Enzyme N6-(lipoyl)lysine + NADH + H+ (R07618, EC 1.8.1.4). Catalysed by dihydrolipoyl dehydrogenase: METH_03255, METH_09160, METH_14605, METH_21160.

Reaction sequence 2
(1) Phosphoenolpyruvate + CO2 => Oxaloacetate. Orthophosphate + Oxaloacetate <=> H2O + Phosphoenolpyruvate + CO2 (R00345, EC 4.1.1.31). Catalysed by phosphoenolpyruvate carboxylase: METH_18360.
(2) Oxaloacetate <=> (S)-Malate. (S)-Malate + NAD+ <=> Oxaloacetate + NADH + H+ (R00342, EC 1.1.1.37). Catalysed by malate dehydrogenase: METH_03295.

Reaction sequence 3
(1) (S)-Malate <=> Pyruvate + CO2. (S)-Malate + NADP+ <=> Pyruvate + CO2 + NADPH + H+ (R00216, EC 1.1.1.40). Catalysed by malate dehydrogenase (oxaloacetate-decarboxylating)(NADP+): METH_07105, METH_20055.
(2) Pyruvate <=> Phosphoenolpyruvate. ATP + Pyruvate + Orthophosphate <=> AMP + Phosphoenolpyruvate + Diphosphate (R00206, EC 2.7.9.1). Catalysed by pyruvate, orthophosphate dikinase: METH_13575.

Further reactions
* Acetyl-CoA <=> Acetyl phosphate. Acetyl-CoA + Orthophosphate <=> CoA + Acetyl phosphate (R00230, EC 2.3.1.8). Catalysed by phosphate acetyltransferase: METH_14910.
* Pyruvate <=> Phosphoenolpyruvate. ATP + Pyruvate + H2O <=> AMP + Phosphoenolpyruvate + Orthophosphate (R00199, EC 2.7.9.2). Catalysed by pyruvate, water dikinase: METH_23155.
* Phosphoenolpyruvate => Pyruvate. ATP + Pyruvate <=> ADP + Phosphoenolpyruvate (R00200, EC 2.7.1.40). Catalysed by pyruvate kinase: METH_02385.
* Acetyl phosphate => Acetate. Acetyl phosphate + H2O <=> Acetate + Orthophosphate (R00317, EC 3.6.1.7). Catalysed by acylphosphatase: METH_10535.
* Acetate <=> Acetyl adenylate. ATP + Acetate <=> Diphosphate + Acetyl adenylate (R00316, EC 6.2.1.1). Catalysed by acetyl-CoA synthetase: METH_07710, METH_12200, METH_23135.
* Acetyl adenylate <=> Acetyl-CoA. Acetyl adenylate + CoA <=> AMP + Acetyl-CoA (R00236, EC 6.2.1.1). Catalysed by acetyl-CoA synthetase: METH_07710, METH_12200, METH_23135.
* Acetyl-CoA => Acetoacetyl-CoA. 2 Acetyl-CoA <=> CoA + Acetoacetyl-CoA (R00238, EC 2.3.1.9). Catalysed by acetyl-CoA C-acetyltransferase: METH_03175, METH_07180, METH_19140, METH_21075.
* Acetyl-CoA => (S)-Malate. (S)-Malate + CoA <=> Acetyl-CoA + H2O + Glyoxylate (R00472, EC 2.3.3.9). Catalysed by malate synthase: METH_12390.
* Pyruvate => Oxaloacetate. ATP + Pyruvate + HCO3- <=> ADP + Orthophosphate + Oxaloacetate (R00344, EC 6.4.1.1). Catalysed by pyruvate carboxylase: METH_12600.
* Acetyl-CoA => Malonyl-CoA. ATP + Acetyl-CoA + HCO3- <=> ADP + Orthophosphate + Malonyl-CoA (R00742, EC 6.4.1.2). Catalysed by acetyl-CoA carboxylase, biotin carboxylase subunit: METH_07465; acetyl-CoA carboxylase carboxyl transferase subunit alpha: METH_02315; acetyl-CoA carboxylase carboxyl transferase subunit beta: METH_18725.
* Acetyl-CoA <=> Acetate. Acetyl-CoA + Propanoate <=> Acetate + Propanoyl-CoA (R00928, EC 2.8.3.1). Catalysed by propionate CoA-transferase: METH_14335.
* Acetyl-CoA => alpha-Isopropylmalate. alpha-Isopropylmalate + CoA <=> Acetyl-CoA + 3-Methyl-2-oxobutanoic acid + H2O (R01213, EC 2.3.3.13). Catalysed by 2-isopropylmalate synthase: METH_01735, METH_08435.
* (R)-Lactate => Pyruvate. (R)-Lactate + 2 Ferricytochrome c <=> Pyruvate + 2 Ferrocytochrome c + 2 H+ (R00197, EC 1.1.2.4). Catalysed by D-lactate dehydrogenase (cytochrome): METH_03925.
* Oxaloacetate <=> Phosphoenolpyruvate. ATP + Oxaloacetate <=> ADP + Phosphoenolpyruvate + CO2 (R00341, EC 4.1.1.49). Catalysed by phosphoenolpyruvate carboxykinase (ATP): METH_00840.
* Phosphoenolpyruvate => Pyruvate. Nucleoside triphosphate + Pyruvate <=> NDP + Phosphoenolpyruvate (R02320, EC 2.7.1.40). Catalysed by pyruvate kinase: METH_02385.
* (S)-Malate <=> Fumarate. (S)-Malate <=> Fumarate + H2O (R01082, EC 4.2.1.2). Catalysed by fumarate hydratase, class II: fumC (METH_10450).
* (S)-Lactate => Pyruvate. (S)-Lactate + 2 Ferricytochrome c <=> Pyruvate + 2 Ferrocytochrome c + 2 H+ (R00196, EC 1.1.2.3). Catalysed by L-lactate dehydrogenase (cytochrome): lldD (METH_16085).
* Acetaldehyde <=> Acetate. Acetaldehyde + NAD+ + H2O <=> Acetate + NADH + H+ (R00710, EC 1.2.1.3). Catalysed by aldehyde dehydrogenase (NAD+): METH_00090, METH_00140, METH_03860, METH_19010, METH_21530, METH_21615.
* Ethanol <=> Acetaldehyde. Ethanol + NAD+ <=> Acetaldehyde + NADH + H+ (R00754, EC 1.1.1.1). Catalysed by S-(hydroxymethyl)glutathione dehydrogenase / alcohol dehydrogenase: METH_02120, METH_14485.
* (R)-S-Lactoylglutathione => (R)-Lactate. (R)-S-Lactoylglutathione + H2O <=> Glutathione + (R)-Lactate (R01736, EC 3.1.2.6). Catalysed by hydroxyacylglutathione hydrolase: METH_00395, METH_04725.
* (R)-Lactaldehyde <=> Methylglyoxal. (R)-Lactaldehyde + NAD+ <=> Methylglyoxal + NADH + H+ (R02527, EC 1.1.1.79). Catalysed by glyoxylate/hydroxypyruvate reductase: METH_01690, METH_14040.
* (R)-S-Lactoylglutathione <=> Methylglyoxal. (R)-S-Lactoylglutathione <=> Glutathione + Methylglyoxal (R02530, EC 4.4.1.5). Catalysed by lactoylglutathione lyase: METH_06365, METH_16545.

The pathway described above: Pyruvate metabolism - Leisingera methylohalidivorans
KEGG pathway lmd00620
Class: Metabolism > Carbohydrate metabolism

Modules complete in this genome
* CAM (Crassulacean acid metabolism), dark (M00168)
* Pyruvate oxidation, pyruvate => acetyl-CoA (M00307)
* CAM (Crassulacean acid metabolism), light (M00169)
